Digestion

Organism: Rattus norvegicus
Source: Reactome R-RNO-8935690; GO: digestion (GO:0007586)

Inferred computationally, by protein orthology, from the curated human pathway; names of forms and residue numbers follow that pathway's proteins.

Parent pathway: Digestion and absorption
Sub-pathways:
- Digestion of dietary lipid
- Digestion of dietary carbohydrate

PMID: 7555019

Steps (the source gives no order):

(1) GUCY2C trimer binds GUCA2A,B
Reaction: GUCA2A,B [extracellular region] + GUCY2C trimer [plasma membrane] → GUCY2C trimer:GUCA2A,B [plasma membrane]
Where:
  GUCA2A,B = any of GUCA2A(22-115), GUCA2B(97-112)
  GUCY2C trimer = complex of 3 GUCY2C
  GUCY2C trimer:GUCA2A,B = complex of GUCA2A,B, GUCY2C trimer
PMID: 8095028, 8390480, 7902563, 11123935, 23269669, 19960363

(2) ALPI dimer hydrolyses phosphate monoesters
Reaction: phosphate monoester + H2O → Alcohol + Pi
Takes place in: extracellular region
Enzyme or catalyst: ALPI:2Ca2+:Mg2+ dimer [plasma membrane], alkaline phosphatase activity (EC 3.1.3.1)
Where:
  ALPI:2Ca2+:Mg2+ dimer = complex of 2 Zn2+, 2 ALPI, Ca2+
PMID: 24966474, 3458202

(3) PIR oxygenates quercetin
Reaction: O2 + quercetin → CO + 2PCPGCA
Takes place in: nucleoplasm
Enzyme or catalyst: PIR, quercetin 2,3-dioxygenase activity (EC 1.13.11.24)
Where:
  quercetin = quercetin-7-olate
  CO = carbon monoxide
  2PCPGCA = 2-(3,4-dihydroxybenzoyloxy)-4,6-dihydroxybenzoate
PMID: 9079676, 15951572

Members (sub-pathways included) (19): A0A8I5YBI0, A0A8I5ZU41, A0A8I6AIH1, Alpi, Amy2a3, Cel, Chia, Chit1, Clps, Guca2a, Guca2b, Gucy2c, Lct, Lipf, Pir, Pnlip, Pnliprp1, Pnliprp2, Si